# map04900 - Fusarium oxysporum
KEGG pathway fox04900
Organism: Fusarium oxysporum (Eukaryotes > Fungi > Ascomycetes > Sordariomycetes)
Derived from the reference map by orthology, which does not show that the pathway is active here.

## Genes
* FOXG_03385: lysosomal acid lipase\/cholesteryl ester hydrolase [K01052; EC 3.1.1.13]
* FOXG_04249: hypothetical protein [K01054; EC 3.1.1.23]
* FOXG_07050: GTP cyclohydrolase I [K01495; EC 3.5.4.16]
* FOXG_07540: GTP cyclohydrolase I [K01495; EC 3.5.4.16]
* FOXG_06362: hypothetical protein [K01593; EC 4.1.1.28, 4.1.1.105]
* FOXG_01575: CMGC/GSK protein kinase [K03083; EC 2.7.11.26]
* FOXG_00795: hsp70-like protein [K03283]
* FOXG_00893: heat shock protein SSB1 [K03283]
* FOXG_04346: molecular chaperone HtpG [K04079]
* FOXG_08140: CMGC/MAPK protein kinase [K04371; EC 2.7.11.24]
* FOXG_11532: guanine nucleotide-binding protein subunit beta [K04536]
* FOXG_06321: guanine nucleotide-binding protein subunit alpha, other [K04630]
* FOXG_09359: guanine nucleotide-binding protein subunit alpha [K04630]
* FOXG_18384: hypothetical protein [K04630]
* FOXG_01114: histone deacetylase 1/2 [K06067; EC 3.5.1.98]
* FOXG_18412: FKBP12-rapamycin complex-associated protein [K07203; EC 2.7.11.1]
* FOXG_02339: tubulin beta chain [K07375]
* FOXG_06228: tubulin beta chain [K07375]
* FOXG_13287: hypothetical protein [K13411; EC 1.6.3.1, 1.11.1.-]
